Phenylacetate degradation in Rhodopseudomonas rhenobacensis

Class: Aromatic compound metabolism. Proteins placed by automatic annotation (unreviewed entries).

Member: phenylacetate--CoA ligase (EC 6.2.1.30). Genes: HNR60_004063 (A0A7W7Z867), HNR60_004078 (A0A7W7Z881)
  2-phenylacetate + ATP + CoA = phenylacetyl-CoA + AMP + diphosphate [RHEA:20956]
